AMP biosynthesis via de novo pathway in Oceaniradius stylonematis

Class: Purine metabolism. Proteins placed by automatic annotation (unreviewed entries).

Sub-pathway: AMP from IMP
Step 1 of 2: adenylosuccinate synthase (EC 6.3.4.4). Genes: purA (DEM25_015720, A0A3A8A9H5)
  IMP + L-aspartate + GTP = N(6)-(1,2-dicarboxyethyl)-AMP + GDP + phosphate + 2 H(+) [RHEA:15753]
Step 2 of 2: adenylosuccinate lyase (EC 4.3.2.2). Genes: DEM25_001690 (A0A3A8AN08)
  N(6)-(1,2-dicarboxyethyl)-AMP = fumarate + AMP [RHEA:16853]
  (2S)-2-[5-amino-1-(5-phospho-beta-D-ribosyl)imidazole-4-carboxamido]succinate = 5-amino-1-(5-phospho-beta-D-ribosyl)imidazole-4-carboxamide + fumarate [RHEA:23920]
